Organism: Anacardium occidentale
Source: CashewCyc enzyme list, placed on PMN pathways by enzyme name (computationally predicted pathway/genome database)

Steps:
1. L-selenocysteine + S-adenosyl-L-methionine => Se-methyl-L-selenocysteine + S-adenosyl-L-homocysteine + H+ (EC 2.1.1.280)
   enzyme: selenocysteine methyltransferase, encoded by Anaoc.0006s0048
2. Se-methyl-L-selenocysteine + H2O => methaneselenol + pyruvate + ammonium (EC 4.4.1.11)
   no enzyme is linked to this step in the database

Genes (1): Anaoc.0006s0048

The pathway described above is: seleno-amino acid detoxification and volatilization III

Identifier: PWY-6933
Synonyms: Se volatilization III; Se-amino acid detoxification and volatilization III; selenium volatilization III; seleno-compound volatilization III; dimethyldiselenide biosynthesis; DMeDSe biosynthesis; DMDSe biosynthesis
Pathway class: Seleno-Amino Acid Detoxification
Linked pathways: L-selenocysteine -> seleno-amino acid biosynthesis (plants)
Evidence in the reference record: computational

Summary (from the reference record of this pathway):
General Background Selenium is an essential micronutrient for animals and humans but has not yet been proven to be an essential micronutrient for land plants [PMID 11683552, 16307305]. There is evidence, however, of Chlamydomonas proteins that contains a selenocysteine residue suggesting that algal species might also require Se0 [PMID 17105189, 12110581]. The health requirement of Se0 for humans and animals can be met by crops and forage plants that contain selenocompounds. Helianthus annuus among the oilseed crops was shown to be a good source for this micronutrient [PMID 15012198]. In addition, there is evidence that certain seleno-compounds, including selenomethylselenocysteine, have anti-carcinogenic properties [PMID 21213327, 14748935]. Despite its importance as a micronutrient, higher concentrations of Se0 are toxic to humans, other animals, and plants largely because transporters and enzymes involved in sulfur and sulfo-compound metabolism can often erroneously substitute Se0 for sulfur and can misincorporate seleno-amino acids into proteins [PMID 21913064, 12753978, 16661781]. In general, plants take up both selenate and selenite from soil. A series of reduction steps converts selenate to selenide / hydrogen selenide and this is assimilated into the seleno-amino acids selenocysteine and selenomethionine [PMID 19309459]. In Se accumulator plants, these seleno-amino acids may be modified to create organic seleno-compounds for storage. Seasonal weeds like Silene gallica and Avena sterilis ludoviciana along with perennial weeds like Cirsium arvense employ this strategy and accumulate high amounts of Se0 [PMID 19800657]. Se accumulation can help to protect plants against attacks by prairie dogs, insects, and fungi (see refs in [PMID 21628258]). Other plants, like Arabidopsis thaliana col generate seleno-compounds as well, but rather than storing them, they transform them into less toxic volatile compounds such as dimethyl diselenide (DMDSe) that can then be released from the plants [PMID 10759525]. This process is also called phytovolatilization [PMID 19656903]. While these strategies directly benefit the plants that employ them, they can also be put to use for the phytoremediation of seleniferous soils that contain dangerously high amounts of Se0. Numerous insights into endogenous seleno-compound metabolism in plants have been gained through efforts to engineer plants that show improved selenium phytoremediation abilities [PMID 15005814, 19800657, 19893365, 17445958, 10759525]. About this pathway To reduce the risk of misincorporating selenocysteine into proteins, this compound can be methylated to form the non-coding seleno-amino acid selenomethylselenocysteine. Some Se hyperaccumulating plants may contain very high levels of this compound. In addition Se-non-accumulators and accumulators may also further metabolize selenomethylselenocysteine to produce the volatile dimethyl diselenide. For example, this compound, and not dimethyl selenide appears to be the only seleno-volatile compound produced by the hyperaccumulator Astragalus bisulcatus whereas both are made by Brassica juncea [PMID 14671009]. The exact steps involved in this pathway have not been elucidated. It is possible that a series of reactions involving first a selenium methylselenocysteine selenoxide intermediate and then a methaneseleniol intermediate are required, similar to the enzymatic steps observed for dimethyldisulfide biosynthesis [PMID 16307305]. It is also possible that some of the selenocysteine can be shunted toward dimethyl selenide production if enzymes such as the bacterial thiopurine methyltransferase are found to occur in plants [PMID 12003960, 16307305]. Selenocysteine may also be used to form L-γ-glutamyl-Se-methylselenocysteine as this compound has been seen to accumulate in Arabidopsis over-expressing a selenocysteine methyltransferase enzyme and natively, in the hyperaccumulator Astragalus bisulcatus [PMID 5370015, 16307305].
